Regulon: Tp57577_TGAC_v2_gene17772 targets
Species: Trifolium pratense
Database: PlantRegMap
Method: promoter scan with the factor's binding motif, no further support

Genes with the motif in their promoter (1033):
lipase, Tp57577_TGAC_v2_gene10000, Tp57577_TGAC_v2_gene10001, Tp57577_TGAC_v2_gene10007, Tp57577_TGAC_v2_gene10009, Tp57577_TGAC_v2_gene10078, Tp57577_TGAC_v2_gene10092, Tp57577_TGAC_v2_gene10094, Tp57577_TGAC_v2_gene10097, Tp57577_TGAC_v2_gene10205, Tp57577_TGAC_v2_gene10254, Tp57577_TGAC_v2_gene10259, Tp57577_TGAC_v2_gene10378, Tp57577_TGAC_v2_gene10431, Tp57577_TGAC_v2_gene10526, Tp57577_TGAC_v2_gene10601, Tp57577_TGAC_v2_gene10636, Tp57577_TGAC_v2_gene10647, Tp57577_TGAC_v2_gene10653, Tp57577_TGAC_v2_gene10675, Tp57577_TGAC_v2_gene10679, Tp57577_TGAC_v2_gene10724, Tp57577_TGAC_v2_gene10815, Tp57577_TGAC_v2_gene1085, Tp57577_TGAC_v2_gene10851,
Tp57577_TGAC_v2_gene10858, Tp57577_TGAC_v2_gene10888, Tp57577_TGAC_v2_gene10907, Tp57577_TGAC_v2_gene10913, Tp57577_TGAC_v2_gene10979, Tp57577_TGAC_v2_gene11038, Tp57577_TGAC_v2_gene11180, Tp57577_TGAC_v2_gene11182, Tp57577_TGAC_v2_gene11197, Tp57577_TGAC_v2_gene11281, Tp57577_TGAC_v2_gene11302, Tp57577_TGAC_v2_gene11343, Tp57577_TGAC_v2_gene11352, Tp57577_TGAC_v2_gene11418, Tp57577_TGAC_v2_gene11419, Tp57577_TGAC_v2_gene11429, Tp57577_TGAC_v2_gene11449, Tp57577_TGAC_v2_gene11486, Tp57577_TGAC_v2_gene11516, Tp57577_TGAC_v2_gene11548, Tp57577_TGAC_v2_gene11710, Tp57577_TGAC_v2_gene11755, Tp57577_TGAC_v2_gene11776, Tp57577_TGAC_v2_gene11797, Tp57577_TGAC_v2_gene11805,
Tp57577_TGAC_v2_gene11822, Tp57577_TGAC_v2_gene11892, Tp57577_TGAC_v2_gene11932, Tp57577_TGAC_v2_gene11941, Tp57577_TGAC_v2_gene12014, Tp57577_TGAC_v2_gene12036, Tp57577_TGAC_v2_gene12037, Tp57577_TGAC_v2_gene12040, Tp57577_TGAC_v2_gene12117, Tp57577_TGAC_v2_gene12124, Tp57577_TGAC_v2_gene12137, Tp57577_TGAC_v2_gene12161, Tp57577_TGAC_v2_gene12191, Tp57577_TGAC_v2_gene12242, Tp57577_TGAC_v2_gene12252, Tp57577_TGAC_v2_gene12275, Tp57577_TGAC_v2_gene12308, Tp57577_TGAC_v2_gene12310, Tp57577_TGAC_v2_gene12311, Tp57577_TGAC_v2_gene12318, Tp57577_TGAC_v2_gene12364, Tp57577_TGAC_v2_gene12374, Tp57577_TGAC_v2_gene12401, Tp57577_TGAC_v2_gene12434, Tp57577_TGAC_v2_gene12444,
Tp57577_TGAC_v2_gene12457, Tp57577_TGAC_v2_gene12512, Tp57577_TGAC_v2_gene12514, Tp57577_TGAC_v2_gene12528, Tp57577_TGAC_v2_gene12549, Tp57577_TGAC_v2_gene12581, Tp57577_TGAC_v2_gene12635, Tp57577_TGAC_v2_gene12686, Tp57577_TGAC_v2_gene12787, Tp57577_TGAC_v2_gene12815, Tp57577_TGAC_v2_gene12825, Tp57577_TGAC_v2_gene1287, Tp57577_TGAC_v2_gene12878, Tp57577_TGAC_v2_gene12880, Tp57577_TGAC_v2_gene12890, Tp57577_TGAC_v2_gene12991, Tp57577_TGAC_v2_gene13081, Tp57577_TGAC_v2_gene13083, Tp57577_TGAC_v2_gene13189, Tp57577_TGAC_v2_gene13198, Tp57577_TGAC_v2_gene13267, Tp57577_TGAC_v2_gene13304, Tp57577_TGAC_v2_gene13368, Tp57577_TGAC_v2_gene135, Tp57577_TGAC_v2_gene1353,
Tp57577_TGAC_v2_gene13538, Tp57577_TGAC_v2_gene13541, Tp57577_TGAC_v2_gene13607, Tp57577_TGAC_v2_gene13670, Tp57577_TGAC_v2_gene13744, Tp57577_TGAC_v2_gene1376, Tp57577_TGAC_v2_gene13819, Tp57577_TGAC_v2_gene13839, Tp57577_TGAC_v2_gene1387, Tp57577_TGAC_v2_gene13942, Tp57577_TGAC_v2_gene14020, Tp57577_TGAC_v2_gene14048, Tp57577_TGAC_v2_gene14109, Tp57577_TGAC_v2_gene14123, Tp57577_TGAC_v2_gene14150, Tp57577_TGAC_v2_gene14159, Tp57577_TGAC_v2_gene14170, Tp57577_TGAC_v2_gene14206, Tp57577_TGAC_v2_gene14269, Tp57577_TGAC_v2_gene14302, Tp57577_TGAC_v2_gene14373, Tp57577_TGAC_v2_gene14375, Tp57577_TGAC_v2_gene14377, Tp57577_TGAC_v2_gene14405, Tp57577_TGAC_v2_gene14437,
Tp57577_TGAC_v2_gene14532, Tp57577_TGAC_v2_gene14644, Tp57577_TGAC_v2_gene14676, Tp57577_TGAC_v2_gene14697, Tp57577_TGAC_v2_gene14711, Tp57577_TGAC_v2_gene14721, Tp57577_TGAC_v2_gene14784, Tp57577_TGAC_v2_gene14836, Tp57577_TGAC_v2_gene14926, Tp57577_TGAC_v2_gene14957, Tp57577_TGAC_v2_gene14970, Tp57577_TGAC_v2_gene15010, Tp57577_TGAC_v2_gene15014, Tp57577_TGAC_v2_gene15049, Tp57577_TGAC_v2_gene15058, Tp57577_TGAC_v2_gene15109, Tp57577_TGAC_v2_gene15112, Tp57577_TGAC_v2_gene15124, Tp57577_TGAC_v2_gene15144, Tp57577_TGAC_v2_gene1524, Tp57577_TGAC_v2_gene15306, Tp57577_TGAC_v2_gene15347, Tp57577_TGAC_v2_gene15489, Tp57577_TGAC_v2_gene155, Tp57577_TGAC_v2_gene15580,
Tp57577_TGAC_v2_gene15587, Tp57577_TGAC_v2_gene15613, Tp57577_TGAC_v2_gene15615, Tp57577_TGAC_v2_gene15719, Tp57577_TGAC_v2_gene15761, Tp57577_TGAC_v2_gene15818, Tp57577_TGAC_v2_gene15867, Tp57577_TGAC_v2_gene15875, Tp57577_TGAC_v2_gene15973, Tp57577_TGAC_v2_gene16024, Tp57577_TGAC_v2_gene16041, Tp57577_TGAC_v2_gene16064, Tp57577_TGAC_v2_gene16098, Tp57577_TGAC_v2_gene16118, Tp57577_TGAC_v2_gene16143, Tp57577_TGAC_v2_gene16159, Tp57577_TGAC_v2_gene16202, Tp57577_TGAC_v2_gene16215, Tp57577_TGAC_v2_gene16303, Tp57577_TGAC_v2_gene16340, Tp57577_TGAC_v2_gene16476, Tp57577_TGAC_v2_gene16499, Tp57577_TGAC_v2_gene16548, Tp57577_TGAC_v2_gene16572, Tp57577_TGAC_v2_gene16719,
Tp57577_TGAC_v2_gene16733, Tp57577_TGAC_v2_gene16745, Tp57577_TGAC_v2_gene16781, Tp57577_TGAC_v2_gene16921, Tp57577_TGAC_v2_gene16932, Tp57577_TGAC_v2_gene16984, Tp57577_TGAC_v2_gene17029, Tp57577_TGAC_v2_gene17062, Tp57577_TGAC_v2_gene17101, Tp57577_TGAC_v2_gene17163, Tp57577_TGAC_v2_gene17194, Tp57577_TGAC_v2_gene17197, Tp57577_TGAC_v2_gene17220, Tp57577_TGAC_v2_gene17267, Tp57577_TGAC_v2_gene1729, Tp57577_TGAC_v2_gene17322, Tp57577_TGAC_v2_gene17402, Tp57577_TGAC_v2_gene1743, Tp57577_TGAC_v2_gene17449, Tp57577_TGAC_v2_gene17462, Tp57577_TGAC_v2_gene17469, Tp57577_TGAC_v2_gene17542, Tp57577_TGAC_v2_gene17547, Tp57577_TGAC_v2_gene17580, Tp57577_TGAC_v2_gene17650,
Tp57577_TGAC_v2_gene17665, Tp57577_TGAC_v2_gene17710, Tp57577_TGAC_v2_gene17776, Tp57577_TGAC_v2_gene17853, Tp57577_TGAC_v2_gene17891, Tp57577_TGAC_v2_gene17995, Tp57577_TGAC_v2_gene18157, Tp57577_TGAC_v2_gene18183, Tp57577_TGAC_v2_gene18184, Tp57577_TGAC_v2_gene1820, Tp57577_TGAC_v2_gene18260, Tp57577_TGAC_v2_gene18311, Tp57577_TGAC_v2_gene18321, Tp57577_TGAC_v2_gene18344, Tp57577_TGAC_v2_gene18410, Tp57577_TGAC_v2_gene18479, Tp57577_TGAC_v2_gene1848, Tp57577_TGAC_v2_gene18486, Tp57577_TGAC_v2_gene18494, Tp57577_TGAC_v2_gene18555, Tp57577_TGAC_v2_gene18592, Tp57577_TGAC_v2_gene18604, Tp57577_TGAC_v2_gene18616, Tp57577_TGAC_v2_gene18619, Tp57577_TGAC_v2_gene18697,
Tp57577_TGAC_v2_gene18726, Tp57577_TGAC_v2_gene18743, Tp57577_TGAC_v2_gene1880, Tp57577_TGAC_v2_gene18800, Tp57577_TGAC_v2_gene18818, Tp57577_TGAC_v2_gene18832, Tp57577_TGAC_v2_gene18854, Tp57577_TGAC_v2_gene18870, Tp57577_TGAC_v2_gene18886, Tp57577_TGAC_v2_gene18895, Tp57577_TGAC_v2_gene1891, Tp57577_TGAC_v2_gene18913, Tp57577_TGAC_v2_gene18914, Tp57577_TGAC_v2_gene18935, Tp57577_TGAC_v2_gene18948, Tp57577_TGAC_v2_gene18969, Tp57577_TGAC_v2_gene18978, Tp57577_TGAC_v2_gene1908, Tp57577_TGAC_v2_gene19111, Tp57577_TGAC_v2_gene19189, Tp57577_TGAC_v2_gene19198, Tp57577_TGAC_v2_gene19212, Tp57577_TGAC_v2_gene19232, Tp57577_TGAC_v2_gene1924, Tp57577_TGAC_v2_gene19253,
Tp57577_TGAC_v2_gene19275, Tp57577_TGAC_v2_gene19280, Tp57577_TGAC_v2_gene19288, Tp57577_TGAC_v2_gene19343, Tp57577_TGAC_v2_gene19349, Tp57577_TGAC_v2_gene19351, Tp57577_TGAC_v2_gene19424, Tp57577_TGAC_v2_gene19426, Tp57577_TGAC_v2_gene19429, Tp57577_TGAC_v2_gene19460, Tp57577_TGAC_v2_gene1947, Tp57577_TGAC_v2_gene19470, Tp57577_TGAC_v2_gene19479, Tp57577_TGAC_v2_gene19498, Tp57577_TGAC_v2_gene19520, Tp57577_TGAC_v2_gene19551, Tp57577_TGAC_v2_gene196, Tp57577_TGAC_v2_gene19671, Tp57577_TGAC_v2_gene197, Tp57577_TGAC_v2_gene19709, Tp57577_TGAC_v2_gene1972, Tp57577_TGAC_v2_gene19771, Tp57577_TGAC_v2_gene19818, Tp57577_TGAC_v2_gene19821, Tp57577_TGAC_v2_gene19863,
Tp57577_TGAC_v2_gene19919, Tp57577_TGAC_v2_gene19942, Tp57577_TGAC_v2_gene1995, Tp57577_TGAC_v2_gene19966, Tp57577_TGAC_v2_gene2003, Tp57577_TGAC_v2_gene20039, Tp57577_TGAC_v2_gene20042, Tp57577_TGAC_v2_gene20076, Tp57577_TGAC_v2_gene20090, Tp57577_TGAC_v2_gene2013, Tp57577_TGAC_v2_gene20130, Tp57577_TGAC_v2_gene20162, Tp57577_TGAC_v2_gene20175, Tp57577_TGAC_v2_gene20185, Tp57577_TGAC_v2_gene20222, Tp57577_TGAC_v2_gene2023, Tp57577_TGAC_v2_gene20272, Tp57577_TGAC_v2_gene20304, Tp57577_TGAC_v2_gene20312, Tp57577_TGAC_v2_gene20513, Tp57577_TGAC_v2_gene20564, Tp57577_TGAC_v2_gene20616, Tp57577_TGAC_v2_gene20649, Tp57577_TGAC_v2_gene20674, Tp57577_TGAC_v2_gene20779,
Tp57577_TGAC_v2_gene20832, Tp57577_TGAC_v2_gene20935, Tp57577_TGAC_v2_gene20937, Tp57577_TGAC_v2_gene2104, Tp57577_TGAC_v2_gene21059, Tp57577_TGAC_v2_gene21062, Tp57577_TGAC_v2_gene21073, Tp57577_TGAC_v2_gene21085, Tp57577_TGAC_v2_gene21199, Tp57577_TGAC_v2_gene21202, Tp57577_TGAC_v2_gene21220, Tp57577_TGAC_v2_gene21255, Tp57577_TGAC_v2_gene21322, Tp57577_TGAC_v2_gene21337, Tp57577_TGAC_v2_gene21361, Tp57577_TGAC_v2_gene2138, Tp57577_TGAC_v2_gene21380, Tp57577_TGAC_v2_gene21390, Tp57577_TGAC_v2_gene21442, Tp57577_TGAC_v2_gene21469, Tp57577_TGAC_v2_gene21472, Tp57577_TGAC_v2_gene21546, Tp57577_TGAC_v2_gene21566, Tp57577_TGAC_v2_gene21599, Tp57577_TGAC_v2_gene21605,
Tp57577_TGAC_v2_gene21624, Tp57577_TGAC_v2_gene21680, Tp57577_TGAC_v2_gene21691, Tp57577_TGAC_v2_gene21731, Tp57577_TGAC_v2_gene21825, Tp57577_TGAC_v2_gene21840, Tp57577_TGAC_v2_gene21841, Tp57577_TGAC_v2_gene21843, Tp57577_TGAC_v2_gene21898, Tp57577_TGAC_v2_gene21919, Tp57577_TGAC_v2_gene21934, Tp57577_TGAC_v2_gene21963, Tp57577_TGAC_v2_gene22033, Tp57577_TGAC_v2_gene22173, Tp57577_TGAC_v2_gene22200, Tp57577_TGAC_v2_gene22218, Tp57577_TGAC_v2_gene2224, Tp57577_TGAC_v2_gene22240, Tp57577_TGAC_v2_gene22299, Tp57577_TGAC_v2_gene22323, Tp57577_TGAC_v2_gene22325, Tp57577_TGAC_v2_gene22410, Tp57577_TGAC_v2_gene22420, Tp57577_TGAC_v2_gene22422, Tp57577_TGAC_v2_gene22445,
Tp57577_TGAC_v2_gene22563, Tp57577_TGAC_v2_gene22578, Tp57577_TGAC_v2_gene2259, Tp57577_TGAC_v2_gene22641, Tp57577_TGAC_v2_gene22645, Tp57577_TGAC_v2_gene22695, Tp57577_TGAC_v2_gene22771, Tp57577_TGAC_v2_gene2280, Tp57577_TGAC_v2_gene22805, Tp57577_TGAC_v2_gene22955, Tp57577_TGAC_v2_gene23009, Tp57577_TGAC_v2_gene23046, Tp57577_TGAC_v2_gene23061, Tp57577_TGAC_v2_gene23077, Tp57577_TGAC_v2_gene23141, Tp57577_TGAC_v2_gene23213, Tp57577_TGAC_v2_gene23214, Tp57577_TGAC_v2_gene2325, Tp57577_TGAC_v2_gene23265, Tp57577_TGAC_v2_gene23326, Tp57577_TGAC_v2_gene2335, Tp57577_TGAC_v2_gene23354, Tp57577_TGAC_v2_gene23371, Tp57577_TGAC_v2_gene2338, Tp57577_TGAC_v2_gene23448,
Tp57577_TGAC_v2_gene23537, Tp57577_TGAC_v2_gene23541, Tp57577_TGAC_v2_gene23542, Tp57577_TGAC_v2_gene23572, Tp57577_TGAC_v2_gene23650, Tp57577_TGAC_v2_gene23743, Tp57577_TGAC_v2_gene23796, Tp57577_TGAC_v2_gene23810, Tp57577_TGAC_v2_gene23881, Tp57577_TGAC_v2_gene23967, Tp57577_TGAC_v2_gene24070, Tp57577_TGAC_v2_gene24115, Tp57577_TGAC_v2_gene2412, Tp57577_TGAC_v2_gene24145, Tp57577_TGAC_v2_gene2415, Tp57577_TGAC_v2_gene24163, Tp57577_TGAC_v2_gene24241, Tp57577_TGAC_v2_gene24287, Tp57577_TGAC_v2_gene24297, Tp57577_TGAC_v2_gene24331, Tp57577_TGAC_v2_gene24354, Tp57577_TGAC_v2_gene24360, Tp57577_TGAC_v2_gene24387, Tp57577_TGAC_v2_gene2444, Tp57577_TGAC_v2_gene24506,
Tp57577_TGAC_v2_gene24508, Tp57577_TGAC_v2_gene2454, Tp57577_TGAC_v2_gene24559, Tp57577_TGAC_v2_gene24568, Tp57577_TGAC_v2_gene24590, Tp57577_TGAC_v2_gene24594, Tp57577_TGAC_v2_gene24600, Tp57577_TGAC_v2_gene24711, Tp57577_TGAC_v2_gene24724, Tp57577_TGAC_v2_gene24775, Tp57577_TGAC_v2_gene24829, Tp57577_TGAC_v2_gene24851, Tp57577_TGAC_v2_gene2488, Tp57577_TGAC_v2_gene24880, Tp57577_TGAC_v2_gene24971, Tp57577_TGAC_v2_gene25032, Tp57577_TGAC_v2_gene25053, Tp57577_TGAC_v2_gene25062, Tp57577_TGAC_v2_gene25089, Tp57577_TGAC_v2_gene2517, Tp57577_TGAC_v2_gene25178, Tp57577_TGAC_v2_gene25186, Tp57577_TGAC_v2_gene25189, Tp57577_TGAC_v2_gene25231, Tp57577_TGAC_v2_gene2524,
Tp57577_TGAC_v2_gene25330, Tp57577_TGAC_v2_gene25349, Tp57577_TGAC_v2_gene25402, Tp57577_TGAC_v2_gene25419, Tp57577_TGAC_v2_gene2548, Tp57577_TGAC_v2_gene25585, Tp57577_TGAC_v2_gene25589, Tp57577_TGAC_v2_gene25590, Tp57577_TGAC_v2_gene25651, Tp57577_TGAC_v2_gene25699, Tp57577_TGAC_v2_gene25806, Tp57577_TGAC_v2_gene25841, Tp57577_TGAC_v2_gene25849, Tp57577_TGAC_v2_gene25850, Tp57577_TGAC_v2_gene25857, Tp57577_TGAC_v2_gene25865, Tp57577_TGAC_v2_gene25938, Tp57577_TGAC_v2_gene25997, Tp57577_TGAC_v2_gene26018, Tp57577_TGAC_v2_gene26030, Tp57577_TGAC_v2_gene26032, Tp57577_TGAC_v2_gene26037, Tp57577_TGAC_v2_gene26050, Tp57577_TGAC_v2_gene26056, Tp57577_TGAC_v2_gene26084,
Tp57577_TGAC_v2_gene26097, Tp57577_TGAC_v2_gene26100, Tp57577_TGAC_v2_gene26109, Tp57577_TGAC_v2_gene26118, Tp57577_TGAC_v2_gene26170, Tp57577_TGAC_v2_gene26185, Tp57577_TGAC_v2_gene26190, Tp57577_TGAC_v2_gene26203, Tp57577_TGAC_v2_gene26223, Tp57577_TGAC_v2_gene2628, Tp57577_TGAC_v2_gene26322, Tp57577_TGAC_v2_gene2635, Tp57577_TGAC_v2_gene26365, Tp57577_TGAC_v2_gene26382, Tp57577_TGAC_v2_gene26425, Tp57577_TGAC_v2_gene26437, Tp57577_TGAC_v2_gene26438, Tp57577_TGAC_v2_gene26446, Tp57577_TGAC_v2_gene26518, Tp57577_TGAC_v2_gene26523, Tp57577_TGAC_v2_gene26554, Tp57577_TGAC_v2_gene26557, Tp57577_TGAC_v2_gene26677, Tp57577_TGAC_v2_gene26694, Tp57577_TGAC_v2_gene26698,
Tp57577_TGAC_v2_gene26712, Tp57577_TGAC_v2_gene26717, Tp57577_TGAC_v2_gene2679, Tp57577_TGAC_v2_gene26880, Tp57577_TGAC_v2_gene27027, Tp57577_TGAC_v2_gene27033, Tp57577_TGAC_v2_gene27054, Tp57577_TGAC_v2_gene271, Tp57577_TGAC_v2_gene27102, Tp57577_TGAC_v2_gene27151, Tp57577_TGAC_v2_gene27163, Tp57577_TGAC_v2_gene27164, Tp57577_TGAC_v2_gene27199, Tp57577_TGAC_v2_gene27231, Tp57577_TGAC_v2_gene27284, Tp57577_TGAC_v2_gene27325, Tp57577_TGAC_v2_gene27326, Tp57577_TGAC_v2_gene27358, Tp57577_TGAC_v2_gene27400, Tp57577_TGAC_v2_gene27456, Tp57577_TGAC_v2_gene27499, Tp57577_TGAC_v2_gene27549, Tp57577_TGAC_v2_gene2757, Tp57577_TGAC_v2_gene27676, Tp57577_TGAC_v2_gene27680,
Tp57577_TGAC_v2_gene27682, Tp57577_TGAC_v2_gene27756, Tp57577_TGAC_v2_gene27786, Tp57577_TGAC_v2_gene27793, Tp57577_TGAC_v2_gene27862, Tp57577_TGAC_v2_gene27864, Tp57577_TGAC_v2_gene27897, Tp57577_TGAC_v2_gene27914, Tp57577_TGAC_v2_gene27947, Tp57577_TGAC_v2_gene27971, Tp57577_TGAC_v2_gene28144, Tp57577_TGAC_v2_gene28171, Tp57577_TGAC_v2_gene28211, Tp57577_TGAC_v2_gene28311, Tp57577_TGAC_v2_gene28362, Tp57577_TGAC_v2_gene28374, Tp57577_TGAC_v2_gene28428, Tp57577_TGAC_v2_gene28433, Tp57577_TGAC_v2_gene28522, Tp57577_TGAC_v2_gene28541, Tp57577_TGAC_v2_gene28555, Tp57577_TGAC_v2_gene28586, Tp57577_TGAC_v2_gene28594, Tp57577_TGAC_v2_gene28643, Tp57577_TGAC_v2_gene2868,
Tp57577_TGAC_v2_gene28703, Tp57577_TGAC_v2_gene28711, Tp57577_TGAC_v2_gene28725, Tp57577_TGAC_v2_gene28728, Tp57577_TGAC_v2_gene2874, Tp57577_TGAC_v2_gene28794, Tp57577_TGAC_v2_gene28798, Tp57577_TGAC_v2_gene28812, Tp57577_TGAC_v2_gene28836, Tp57577_TGAC_v2_gene28840, Tp57577_TGAC_v2_gene28935, Tp57577_TGAC_v2_gene28942, Tp57577_TGAC_v2_gene28967, Tp57577_TGAC_v2_gene29039, Tp57577_TGAC_v2_gene29046, Tp57577_TGAC_v2_gene29092, Tp57577_TGAC_v2_gene29146, Tp57577_TGAC_v2_gene29256, Tp57577_TGAC_v2_gene2932, Tp57577_TGAC_v2_gene29333, Tp57577_TGAC_v2_gene29400, Tp57577_TGAC_v2_gene29458, Tp57577_TGAC_v2_gene29544, Tp57577_TGAC_v2_gene29580, Tp57577_TGAC_v2_gene29681,
Tp57577_TGAC_v2_gene2977, Tp57577_TGAC_v2_gene29779, Tp57577_TGAC_v2_gene29789, Tp57577_TGAC_v2_gene2982, Tp57577_TGAC_v2_gene29875, Tp57577_TGAC_v2_gene29885, Tp57577_TGAC_v2_gene30035, Tp57577_TGAC_v2_gene30139, Tp57577_TGAC_v2_gene30151, Tp57577_TGAC_v2_gene30160, Tp57577_TGAC_v2_gene30178, Tp57577_TGAC_v2_gene3019, Tp57577_TGAC_v2_gene30200, Tp57577_TGAC_v2_gene30218, Tp57577_TGAC_v2_gene30226, Tp57577_TGAC_v2_gene30229, Tp57577_TGAC_v2_gene30293, Tp57577_TGAC_v2_gene30411, Tp57577_TGAC_v2_gene30435, Tp57577_TGAC_v2_gene30446, Tp57577_TGAC_v2_gene30461, Tp57577_TGAC_v2_gene30505, Tp57577_TGAC_v2_gene30515, Tp57577_TGAC_v2_gene30614, Tp57577_TGAC_v2_gene3064,
Tp57577_TGAC_v2_gene30696, Tp57577_TGAC_v2_gene30715, Tp57577_TGAC_v2_gene30729, Tp57577_TGAC_v2_gene30740, Tp57577_TGAC_v2_gene30789, Tp57577_TGAC_v2_gene30827, Tp57577_TGAC_v2_gene30916, Tp57577_TGAC_v2_gene30930, Tp57577_TGAC_v2_gene31017, Tp57577_TGAC_v2_gene31020, Tp57577_TGAC_v2_gene31026, Tp57577_TGAC_v2_gene31075, Tp57577_TGAC_v2_gene31110, Tp57577_TGAC_v2_gene31113, Tp57577_TGAC_v2_gene31166, Tp57577_TGAC_v2_gene31169, Tp57577_TGAC_v2_gene31174, Tp57577_TGAC_v2_gene3122, Tp57577_TGAC_v2_gene3129, Tp57577_TGAC_v2_gene31315, Tp57577_TGAC_v2_gene3132, Tp57577_TGAC_v2_gene31350, Tp57577_TGAC_v2_gene31390, Tp57577_TGAC_v2_gene31427, Tp57577_TGAC_v2_gene31440,
Tp57577_TGAC_v2_gene31441, Tp57577_TGAC_v2_gene3145, Tp57577_TGAC_v2_gene31525, Tp57577_TGAC_v2_gene31528, Tp57577_TGAC_v2_gene3153, Tp57577_TGAC_v2_gene31537, Tp57577_TGAC_v2_gene31607, Tp57577_TGAC_v2_gene31626, Tp57577_TGAC_v2_gene3163, Tp57577_TGAC_v2_gene31650, Tp57577_TGAC_v2_gene3168, Tp57577_TGAC_v2_gene31745, Tp57577_TGAC_v2_gene31785, Tp57577_TGAC_v2_gene31801, Tp57577_TGAC_v2_gene31831, Tp57577_TGAC_v2_gene31841, Tp57577_TGAC_v2_gene31908, Tp57577_TGAC_v2_gene31938, Tp57577_TGAC_v2_gene31968, Tp57577_TGAC_v2_gene3200, Tp57577_TGAC_v2_gene32057, Tp57577_TGAC_v2_gene32116, Tp57577_TGAC_v2_gene32159, Tp57577_TGAC_v2_gene32195, Tp57577_TGAC_v2_gene32206,
Tp57577_TGAC_v2_gene32295, Tp57577_TGAC_v2_gene32338, Tp57577_TGAC_v2_gene3234, Tp57577_TGAC_v2_gene32366, Tp57577_TGAC_v2_gene32405, Tp57577_TGAC_v2_gene32441, Tp57577_TGAC_v2_gene32466, Tp57577_TGAC_v2_gene32486, Tp57577_TGAC_v2_gene32513, Tp57577_TGAC_v2_gene32542, Tp57577_TGAC_v2_gene32591, Tp57577_TGAC_v2_gene32599, Tp57577_TGAC_v2_gene32607, Tp57577_TGAC_v2_gene32640, Tp57577_TGAC_v2_gene32653, Tp57577_TGAC_v2_gene32658, Tp57577_TGAC_v2_gene32673, Tp57577_TGAC_v2_gene32709, Tp57577_TGAC_v2_gene3273, Tp57577_TGAC_v2_gene32745, Tp57577_TGAC_v2_gene32797, Tp57577_TGAC_v2_gene32807, Tp57577_TGAC_v2_gene32839, Tp57577_TGAC_v2_gene32867, Tp57577_TGAC_v2_gene32897,
Tp57577_TGAC_v2_gene3290, Tp57577_TGAC_v2_gene32932, Tp57577_TGAC_v2_gene32948, Tp57577_TGAC_v2_gene32963, Tp57577_TGAC_v2_gene33051, Tp57577_TGAC_v2_gene33176, Tp57577_TGAC_v2_gene33193, Tp57577_TGAC_v2_gene33240, Tp57577_TGAC_v2_gene33263, Tp57577_TGAC_v2_gene3327, Tp57577_TGAC_v2_gene33309, Tp57577_TGAC_v2_gene33326, Tp57577_TGAC_v2_gene33376, Tp57577_TGAC_v2_gene33425, Tp57577_TGAC_v2_gene33468, Tp57577_TGAC_v2_gene33470, Tp57577_TGAC_v2_gene33471, Tp57577_TGAC_v2_gene33502, Tp57577_TGAC_v2_gene3352, Tp57577_TGAC_v2_gene33530, Tp57577_TGAC_v2_gene33595, Tp57577_TGAC_v2_gene33619, Tp57577_TGAC_v2_gene33637, Tp57577_TGAC_v2_gene33655, Tp57577_TGAC_v2_gene3367,
Tp57577_TGAC_v2_gene3368, Tp57577_TGAC_v2_gene33710, Tp57577_TGAC_v2_gene33711, Tp57577_TGAC_v2_gene33723, Tp57577_TGAC_v2_gene33736, Tp57577_TGAC_v2_gene3378, Tp57577_TGAC_v2_gene33882, Tp57577_TGAC_v2_gene3390, Tp57577_TGAC_v2_gene33945, Tp57577_TGAC_v2_gene33957, Tp57577_TGAC_v2_gene34046, Tp57577_TGAC_v2_gene34081, Tp57577_TGAC_v2_gene3410, Tp57577_TGAC_v2_gene34135, Tp57577_TGAC_v2_gene3417, Tp57577_TGAC_v2_gene34189, Tp57577_TGAC_v2_gene34301, Tp57577_TGAC_v2_gene34334, Tp57577_TGAC_v2_gene34353, Tp57577_TGAC_v2_gene34408, Tp57577_TGAC_v2_gene34472, Tp57577_TGAC_v2_gene34547, Tp57577_TGAC_v2_gene34565, Tp57577_TGAC_v2_gene34586, Tp57577_TGAC_v2_gene34637,
Tp57577_TGAC_v2_gene34662, Tp57577_TGAC_v2_gene34666, Tp57577_TGAC_v2_gene34667, Tp57577_TGAC_v2_gene34685, Tp57577_TGAC_v2_gene34791, Tp57577_TGAC_v2_gene348, Tp57577_TGAC_v2_gene34863, Tp57577_TGAC_v2_gene34867, Tp57577_TGAC_v2_gene34871, Tp57577_TGAC_v2_gene34919, Tp57577_TGAC_v2_gene34931, Tp57577_TGAC_v2_gene3506, Tp57577_TGAC_v2_gene35097, Tp57577_TGAC_v2_gene35108, Tp57577_TGAC_v2_gene3512, Tp57577_TGAC_v2_gene35128, Tp57577_TGAC_v2_gene35178, Tp57577_TGAC_v2_gene35185, Tp57577_TGAC_v2_gene35343, Tp57577_TGAC_v2_gene35358, Tp57577_TGAC_v2_gene35395, Tp57577_TGAC_v2_gene3543, Tp57577_TGAC_v2_gene35442, Tp57577_TGAC_v2_gene35532, Tp57577_TGAC_v2_gene35672,
Tp57577_TGAC_v2_gene35697, Tp57577_TGAC_v2_gene35744, Tp57577_TGAC_v2_gene3575, Tp57577_TGAC_v2_gene35757, Tp57577_TGAC_v2_gene35772, Tp57577_TGAC_v2_gene35818, Tp57577_TGAC_v2_gene35823, Tp57577_TGAC_v2_gene35834, Tp57577_TGAC_v2_gene35841, Tp57577_TGAC_v2_gene35889, Tp57577_TGAC_v2_gene35910, Tp57577_TGAC_v2_gene35972, Tp57577_TGAC_v2_gene35994, Tp57577_TGAC_v2_gene36033, Tp57577_TGAC_v2_gene3608, Tp57577_TGAC_v2_gene36171, Tp57577_TGAC_v2_gene36190, Tp57577_TGAC_v2_gene36290, Tp57577_TGAC_v2_gene36336, Tp57577_TGAC_v2_gene36462, Tp57577_TGAC_v2_gene36562, Tp57577_TGAC_v2_gene36578, Tp57577_TGAC_v2_gene36586, Tp57577_TGAC_v2_gene36647, Tp57577_TGAC_v2_gene3665,
Tp57577_TGAC_v2_gene36698, Tp57577_TGAC_v2_gene36760, Tp57577_TGAC_v2_gene36761, Tp57577_TGAC_v2_gene36764, Tp57577_TGAC_v2_gene36765, Tp57577_TGAC_v2_gene36865, Tp57577_TGAC_v2_gene3688, Tp57577_TGAC_v2_gene36915, Tp57577_TGAC_v2_gene36936, Tp57577_TGAC_v2_gene36946, Tp57577_TGAC_v2_gene36953, Tp57577_TGAC_v2_gene37009, Tp57577_TGAC_v2_gene37024, Tp57577_TGAC_v2_gene37040, Tp57577_TGAC_v2_gene37151, Tp57577_TGAC_v2_gene37155, Tp57577_TGAC_v2_gene37213, Tp57577_TGAC_v2_gene37222, Tp57577_TGAC_v2_gene37242, Tp57577_TGAC_v2_gene37327, Tp57577_TGAC_v2_gene37368, Tp57577_TGAC_v2_gene37396, Tp57577_TGAC_v2_gene37419, Tp57577_TGAC_v2_gene37423, Tp57577_TGAC_v2_gene37427,
Tp57577_TGAC_v2_gene37497, Tp57577_TGAC_v2_gene3752, Tp57577_TGAC_v2_gene37549, Tp57577_TGAC_v2_gene37568, Tp57577_TGAC_v2_gene37602, Tp57577_TGAC_v2_gene37628, Tp57577_TGAC_v2_gene3764, Tp57577_TGAC_v2_gene37693, Tp57577_TGAC_v2_gene37715, Tp57577_TGAC_v2_gene37773, Tp57577_TGAC_v2_gene37783, Tp57577_TGAC_v2_gene37811, Tp57577_TGAC_v2_gene37818, Tp57577_TGAC_v2_gene37832, Tp57577_TGAC_v2_gene37846, Tp57577_TGAC_v2_gene37853, Tp57577_TGAC_v2_gene37870, Tp57577_TGAC_v2_gene37885, Tp57577_TGAC_v2_gene3789, Tp57577_TGAC_v2_gene37893, Tp57577_TGAC_v2_gene37906, Tp57577_TGAC_v2_gene37943, Tp57577_TGAC_v2_gene37951, Tp57577_TGAC_v2_gene37973, Tp57577_TGAC_v2_gene37989,
Tp57577_TGAC_v2_gene38007, Tp57577_TGAC_v2_gene38011, Tp57577_TGAC_v2_gene38024, Tp57577_TGAC_v2_gene38036, Tp57577_TGAC_v2_gene38053, Tp57577_TGAC_v2_gene38134, Tp57577_TGAC_v2_gene38165, Tp57577_TGAC_v2_gene38189, Tp57577_TGAC_v2_gene38213, Tp57577_TGAC_v2_gene38260, Tp57577_TGAC_v2_gene3829, Tp57577_TGAC_v2_gene38379, Tp57577_TGAC_v2_gene38391, Tp57577_TGAC_v2_gene38400, Tp57577_TGAC_v2_gene38414, Tp57577_TGAC_v2_gene38417, Tp57577_TGAC_v2_gene38494, Tp57577_TGAC_v2_gene38503, Tp57577_TGAC_v2_gene38508, Tp57577_TGAC_v2_gene38578, Tp57577_TGAC_v2_gene38590, Tp57577_TGAC_v2_gene38659, Tp57577_TGAC_v2_gene38679, Tp57577_TGAC_v2_gene38682, Tp57577_TGAC_v2_gene38684,
Tp57577_TGAC_v2_gene38700, Tp57577_TGAC_v2_gene38782, Tp57577_TGAC_v2_gene38784, Tp57577_TGAC_v2_gene38882, Tp57577_TGAC_v2_gene39014, Tp57577_TGAC_v2_gene39050, Tp57577_TGAC_v2_gene39068, Tp57577_TGAC_v2_gene39089, Tp57577_TGAC_v2_gene39090, Tp57577_TGAC_v2_gene39143, Tp57577_TGAC_v2_gene39209, Tp57577_TGAC_v2_gene39407, Tp57577_TGAC_v2_gene39484, Tp57577_TGAC_v2_gene39531, Tp57577_TGAC_v2_gene39652, Tp57577_TGAC_v2_gene39681, Tp57577_TGAC_v2_gene39743, Tp57577_TGAC_v2_gene39787, Tp57577_TGAC_v2_gene39791, Tp57577_TGAC_v2_gene3989, Tp57577_TGAC_v2_gene39934, Tp57577_TGAC_v2_gene3995, Tp57577_TGAC_v2_gene39955, Tp57577_TGAC_v2_gene4017, Tp57577_TGAC_v2_gene40176,
Tp57577_TGAC_v2_gene40178, Tp57577_TGAC_v2_gene40352, Tp57577_TGAC_v2_gene4040, Tp57577_TGAC_v2_gene40440, Tp57577_TGAC_v2_gene40445, Tp57577_TGAC_v2_gene40483, Tp57577_TGAC_v2_gene40537, Tp57577_TGAC_v2_gene40603, Tp57577_TGAC_v2_gene40642, Tp57577_TGAC_v2_gene40714, Tp57577_TGAC_v2_gene40765, Tp57577_TGAC_v2_gene4079, Tp57577_TGAC_v2_gene4106, Tp57577_TGAC_v2_gene414, Tp57577_TGAC_v2_gene4141, Tp57577_TGAC_v2_gene4159, Tp57577_TGAC_v2_gene4192, Tp57577_TGAC_v2_gene4207, Tp57577_TGAC_v2_gene4308, Tp57577_TGAC_v2_gene4347, Tp57577_TGAC_v2_gene4428, Tp57577_TGAC_v2_gene4443, Tp57577_TGAC_v2_gene4451, Tp57577_TGAC_v2_gene4476, Tp57577_TGAC_v2_gene4481,
Tp57577_TGAC_v2_gene4499, Tp57577_TGAC_v2_gene4507, Tp57577_TGAC_v2_gene4514, Tp57577_TGAC_v2_gene4567, Tp57577_TGAC_v2_gene4570, Tp57577_TGAC_v2_gene4668, Tp57577_TGAC_v2_gene4819, Tp57577_TGAC_v2_gene4846, Tp57577_TGAC_v2_gene4885, Tp57577_TGAC_v2_gene4909, Tp57577_TGAC_v2_gene5076, Tp57577_TGAC_v2_gene5119, Tp57577_TGAC_v2_gene5126, Tp57577_TGAC_v2_gene5129, Tp57577_TGAC_v2_gene5167, Tp57577_TGAC_v2_gene5195, Tp57577_TGAC_v2_gene5219, Tp57577_TGAC_v2_gene5224, Tp57577_TGAC_v2_gene5245, Tp57577_TGAC_v2_gene5251, Tp57577_TGAC_v2_gene5259, Tp57577_TGAC_v2_gene5308, Tp57577_TGAC_v2_gene5320, Tp57577_TGAC_v2_gene5341, Tp57577_TGAC_v2_gene535,
Tp57577_TGAC_v2_gene5382, Tp57577_TGAC_v2_gene5461, Tp57577_TGAC_v2_gene5473, Tp57577_TGAC_v2_gene5477, Tp57577_TGAC_v2_gene5487, Tp57577_TGAC_v2_gene5494, Tp57577_TGAC_v2_gene5496, Tp57577_TGAC_v2_gene5501, Tp57577_TGAC_v2_gene5595, Tp57577_TGAC_v2_gene5598, Tp57577_TGAC_v2_gene5622, Tp57577_TGAC_v2_gene5638, Tp57577_TGAC_v2_gene5728, Tp57577_TGAC_v2_gene5764, Tp57577_TGAC_v2_gene5770, Tp57577_TGAC_v2_gene5771, Tp57577_TGAC_v2_gene5790, Tp57577_TGAC_v2_gene5805, Tp57577_TGAC_v2_gene5863, Tp57577_TGAC_v2_gene5871, Tp57577_TGAC_v2_gene5877, Tp57577_TGAC_v2_gene588, Tp57577_TGAC_v2_gene5919, Tp57577_TGAC_v2_gene5939, Tp57577_TGAC_v2_gene5986,
Tp57577_TGAC_v2_gene6018, Tp57577_TGAC_v2_gene6038, Tp57577_TGAC_v2_gene6050, Tp57577_TGAC_v2_gene6109, Tp57577_TGAC_v2_gene611, Tp57577_TGAC_v2_gene614, Tp57577_TGAC_v2_gene6244, Tp57577_TGAC_v2_gene6288, Tp57577_TGAC_v2_gene6360, Tp57577_TGAC_v2_gene6439, Tp57577_TGAC_v2_gene6443, Tp57577_TGAC_v2_gene6446, Tp57577_TGAC_v2_gene6447, Tp57577_TGAC_v2_gene6472, Tp57577_TGAC_v2_gene6579, Tp57577_TGAC_v2_gene6581, Tp57577_TGAC_v2_gene6613, Tp57577_TGAC_v2_gene6760, Tp57577_TGAC_v2_gene6765, Tp57577_TGAC_v2_gene6806, Tp57577_TGAC_v2_gene6908, Tp57577_TGAC_v2_gene6916, Tp57577_TGAC_v2_gene6933, Tp57577_TGAC_v2_gene6940, Tp57577_TGAC_v2_gene6971,
Tp57577_TGAC_v2_gene6978, Tp57577_TGAC_v2_gene6982, Tp57577_TGAC_v2_gene7183, Tp57577_TGAC_v2_gene7203, Tp57577_TGAC_v2_gene7221, Tp57577_TGAC_v2_gene7266, Tp57577_TGAC_v2_gene7289, Tp57577_TGAC_v2_gene7521, Tp57577_TGAC_v2_gene7529, Tp57577_TGAC_v2_gene7554, Tp57577_TGAC_v2_gene7599, Tp57577_TGAC_v2_gene7612, Tp57577_TGAC_v2_gene7623, Tp57577_TGAC_v2_gene7706, Tp57577_TGAC_v2_gene7724, Tp57577_TGAC_v2_gene7729, Tp57577_TGAC_v2_gene7744, Tp57577_TGAC_v2_gene7745, Tp57577_TGAC_v2_gene7749, Tp57577_TGAC_v2_gene779, Tp57577_TGAC_v2_gene7838, Tp57577_TGAC_v2_gene7843, Tp57577_TGAC_v2_gene786, Tp57577_TGAC_v2_gene7881, Tp57577_TGAC_v2_gene7926,
Tp57577_TGAC_v2_gene8090, Tp57577_TGAC_v2_gene8129, Tp57577_TGAC_v2_gene8133, Tp57577_TGAC_v2_gene8209, Tp57577_TGAC_v2_gene8226, Tp57577_TGAC_v2_gene8230, Tp57577_TGAC_v2_gene8233, Tp57577_TGAC_v2_gene8260, Tp57577_TGAC_v2_gene8305, Tp57577_TGAC_v2_gene8319, Tp57577_TGAC_v2_gene8323, Tp57577_TGAC_v2_gene8329, Tp57577_TGAC_v2_gene8368, Tp57577_TGAC_v2_gene8381, Tp57577_TGAC_v2_gene8399, Tp57577_TGAC_v2_gene8488, Tp57577_TGAC_v2_gene8534, Tp57577_TGAC_v2_gene8564, Tp57577_TGAC_v2_gene8572, Tp57577_TGAC_v2_gene8609, Tp57577_TGAC_v2_gene8693, Tp57577_TGAC_v2_gene8750, Tp57577_TGAC_v2_gene8754, Tp57577_TGAC_v2_gene8759, Tp57577_TGAC_v2_gene8803,
Tp57577_TGAC_v2_gene8850, Tp57577_TGAC_v2_gene8859, Tp57577_TGAC_v2_gene8888, Tp57577_TGAC_v2_gene8907, Tp57577_TGAC_v2_gene8983, Tp57577_TGAC_v2_gene9064, Tp57577_TGAC_v2_gene9071, Tp57577_TGAC_v2_gene9084, Tp57577_TGAC_v2_gene9098, Tp57577_TGAC_v2_gene9141, Tp57577_TGAC_v2_gene9146, Tp57577_TGAC_v2_gene9173, Tp57577_TGAC_v2_gene9193, Tp57577_TGAC_v2_gene9196, Tp57577_TGAC_v2_gene9202, Tp57577_TGAC_v2_gene9209, Tp57577_TGAC_v2_gene9225, Tp57577_TGAC_v2_gene9264, Tp57577_TGAC_v2_gene9431, Tp57577_TGAC_v2_gene9452, Tp57577_TGAC_v2_gene9460, Tp57577_TGAC_v2_gene9494, Tp57577_TGAC_v2_gene9505, Tp57577_TGAC_v2_gene9573, Tp57577_TGAC_v2_gene9616,
Tp57577_TGAC_v2_gene9626, Tp57577_TGAC_v2_gene9632, Tp57577_TGAC_v2_gene9685, Tp57577_TGAC_v2_gene9830, Tp57577_TGAC_v2_gene9852, Tp57577_TGAC_v2_gene993, Tp57577_TGAC_v2_gene9935, Tp57577_TGAC_v2_gene9985
